Organism: Bordetella genomosp. 2. Proteins placed by automatic annotation (unreviewed entries).

Sub-pathway: iminoaspartate from L-aspartate (oxidase route)
Step 1 of 1: L-aspartate oxidase (EC 1.4.3.16). Genes: CAL24_23150 (A0A261V812)
  L-aspartate + O2 = iminosuccinate + H2O2 [RHEA:25876]

Sub-pathway: nicotinate D-ribonucleotide from nicotinate
Step 1 of 1: nicotinate phosphoribosyltransferase (EC 6.3.4.21). Genes: pncB (CAL24_05880, A0A261W097)
  5-phospho-alpha-D-ribose 1-diphosphate + nicotinate + ATP + H2O = nicotinate beta-D-ribonucleotide + ADP + phosphate + diphosphate [RHEA:36163]

Sub-pathway: quinolinate from L-kynurenine
Step 2 of 3: kynureninase (EC 3.7.1.3). Genes: kynU (CAL24_20935, A0A261VGV4)
  3-hydroxy-L-kynurenine + H2O = 3-hydroxyanthranilate + L-alanine + H(+) [RHEA:25143]
  L-kynurenine + H2O = anthranilate + L-alanine + H(+) [RHEA:16813]
Step 3 of 3: 3-hydroxyanthranilate 3,4-dioxygenase (EC 1.13.11.6). Genes: nbaC (CAL24_18735, A0A261VL21)
  3-hydroxyanthranilate + O2 = (2Z,4Z)-2-amino-3-carboxymuconate 6-semialdehyde [RHEA:17953]

Sub-pathway: quinolinate from iminoaspartate
Step 1 of 1: quinolinate synthase (EC 2.5.1.72). Genes: CAL24_23155 (A0A261V7C2)
  iminosuccinate + dihydroxyacetone phosphate = quinolinate + phosphate + 2 H2O + H(+) [RHEA:25888]

Sub-pathway: nicotinate D-ribonucleotide from quinolinate
Step 1 of 1: nicotinate-nucleotide diphosphorylase (carboxylating) (EC 2.4.2.19). Genes: CAL24_02935 (A0A261W2J2)
  nicotinate beta-D-ribonucleotide + CO2 + diphosphate = quinolinate + 5-phospho-alpha-D-ribose 1-diphosphate + 2 H(+) [RHEA:12733]

Sub-pathway: deamido-NAD(+) from nicotinate D-ribonucleotide
Step 1 of 1: nicotinate-nucleotide adenylyltransferase (EC 2.7.7.18). Genes: nadD (CAL24_14180, A0A261VRT1)
  nicotinate beta-D-ribonucleotide + ATP + H(+) = deamido-NAD(+) + diphosphate [RHEA:22860]

Sub-pathway: NAD(+) from deamido-NAD(+) (L-Gln route)
Step 1 of 1: NAD(+) synthase (glutamine-hydrolyzing) (EC 6.3.5.1). Genes: nadE (CAL24_09450, A0A261VXK5)
  deamido-NAD(+) + L-glutamine + ATP + H2O = L-glutamate + AMP + diphosphate + NAD(+) + H(+) [RHEA:24384]

Pathway: NAD(+) biosynthesis (cofactor biosynthesis) in Bordetella genomosp. 2.
